Pyridoxine 5'-phosphate biosynthesis in Chryseobacterium soli

Class: Cofactor biosynthesis. Proteins placed by automatic annotation (unreviewed entries).

Sub-pathway: pyridoxine 5'-phosphate from D-erythrose 4-phosphate
Step 3 of 5: phosphoserine transaminase (EC 2.6.1.52). Genes: serC (IW15_19185, A0A086A1A2)
  O-phospho-L-serine + 2-oxoglutarate = 3-phosphooxypyruvate + L-glutamate [RHEA:14329]
  4-(phosphooxy)-L-threonine + 2-oxoglutarate = (R)-3-hydroxy-2-oxo-4-phosphooxybutanoate + L-glutamate [RHEA:16573]
Step 5 of 5: pyridoxine 5'-phosphate synthase (EC 2.6.99.2). Genes: pdxJ (IW15_07375, A0A086AA82)
  3-amino-2-oxopropyl phosphate + 1-deoxy-D-xylulose 5-phosphate = pyridoxine 5'-phosphate + phosphate + 2 H2O + H(+) [RHEA:15265]
